A KEGG organism pathway
Organism: Candidatus Pelagisphaera phototrophica (Prokaryotes > Bacteria > Verrucomicrobiota > Pelagisphaera)
Derived from the reference map by orthology, which does not show that the pathway is active here.

## Reaction sequence 1 (genes listed for only part of it)
1. Pyruvate => (R)-2-Methylmalate. Reaction R07399. No gene is listed for this step.
2. (R)-2-Methylmalate <=> 2-Methylmaleate. (R)-2-Methylmalate <=> 2-Methylmaleate + H2O (R03896, EC 4.2.1.35). Catalysed by 3-isopropylmalate/(R)-2-methylmalate dehydratase large subunit: leuC (GA004_15300); 3-isopropylmalate/(R)-2-methylmalate dehydratase small subunit: leuD (GA004_15295).
3. 2-Methylmaleate <=> D-erythro-3-Methylmalate. 2-Methylmaleate + H2O <=> D-erythro-3-Methylmalate (R03898, EC 4.2.1.35). Catalysed by 3-isopropylmalate/(R)-2-methylmalate dehydratase large subunit: leuC; 3-isopropylmalate/(R)-2-methylmalate dehydratase small subunit: leuD.
4. D-erythro-3-Methylmalate <=> 2-Oxobutanoate. 2-Oxobutanoate + CO2 + NADH + H+ <=> D-erythro-3-Methylmalate + NAD+ (R00994, EC 1.1.1.85). Catalysed by 3-isopropylmalate dehydrogenase: leuB (GA004_14875).

## Further reactions
Pyruvate => Parapyruvate. Parapyruvate <=> 2 Pyruvate (R00008, EC 4.1.3.17). Catalysed by 4-hydroxy-4-methyl-2-oxoglutarate aldolase: GA004_04620.
Pyruvate => (S)-2-Acetolactate. (S)-2-Acetolactate + CO2 <=> 2 Pyruvate (R00226, EC 2.2.1.6). Catalysed by acetolactate synthase I/II/III large subunit: ilvB (GA004_08965); acetolactate synthase I/III small subunit: ilvN (GA004_16925).
Itaconate <=> Itaconyl-CoA. ATP + Itaconate + CoA <=> ADP + Orthophosphate + Itaconyl-CoA (R02404, EC 6.2.1.5). Catalysed by succinyl-CoA synthetase alpha subunit: sucD (GA004_02625); succinyl-CoA synthetase beta subunit: sucC (GA004_02620).

The pathway described above: C5-Branched dibasic acid metabolism - Candidatus Pelagisphaera phototrophica
KEGG pathway ppht00660
Class: Metabolism > Carbohydrate metabolism
